Organism: Nocardia terrae. Proteins placed by automatic annotation (unreviewed entries).

Sub-pathway: AMP from ADP
Step 1 of 1: adenylate kinase (EC 2.7.4.3). Genes: adk (GPX89_17290, A0A7K1UX88), adk (GPX89_35790, A0A7K1V7W8)
  AMP + ATP = 2 ADP [RHEA:12973]

Sub-pathway: AMP from adenine
Step 1 of 1: adenine phosphoribosyltransferase (EC 2.4.2.7). Genes: apt (GPX89_11065, A0A7K1UU21)
  AMP + diphosphate = 5-phospho-alpha-D-ribose 1-diphosphate + adenine [RHEA:16609]

Pathway: AMP biosynthesis via salvage pathway (purine metabolism) in Nocardia terrae.
